MapMan bin: Protein biosynthesis > organelle machinery > mitochondrial ribosome > small ribosomal subunit proteome > component mtRPS2
Species: Durio zibethinus
Database: MapMan bin assignment (PLAZA 5.0)
Identifier: 17.7.1.2.1
Parent bin: Protein biosynthesis > organelle machinery > mitochondrial ribosome > small ribosomal subunit proteome

Genes assigned to this bin (1):
- Duzib106G0611
